Organism: Sylvia borin. Proteins placed by automatic annotation (unreviewed entries).

Other members. Genes: Pts (SYLBOR_R02109, A0A7L1FLD3)

Pathway: tetrahydrobiopterin biosynthesis (cofactor biosynthesis) in Sylvia borin.
